Pathway: Sulfur relay system - Candidatus Parvibacillus calidus
KEGG pathway pcau04122
Organism: Candidatus Parvibacillus calidus (Prokaryotes > Bacteria > Bacteroidota > Parvibacillus)
Derived from the reference map by orthology, which does not show that the pathway is active here.
Only part of this genome's gene assignments is listed here.
Class: Genetic Information Processing > Folding, sorting and degradation

Genes
  mnmA (HWD63_15865): tRNA-uridine 2-sulfurtransferase [K00566; EC 2.8.1.13]
